# Pantothenate and CoA biosynthesis - Microcella alkaliphila
KEGG pathway malk00770
Organism: Microcella alkaliphila (Prokaryotes > Bacteria > Actinomycetota > Microcella)
Derived from the reference map by orthology, which does not show that the pathway is active here.
Class: Metabolism > Metabolism of cofactors and vitamins

Coenzyme A biosynthesis, pantothenate => CoA (module M00120, complete in this genome):
Step 1: Pantothenate => D-4'-Phosphopantothenate. ATP + Pantothenate <=> ADP + D-4'-Phosphopantothenate (R03018, EC 2.7.1.33). Catalysed by type I pantothenate kinase: coaA (MalAC0309_0526).
Step 2: D-4'-Phosphopantothenate => (R)-4'-Phosphopantothenoyl-L-cysteine. CTP + D-4'-Phosphopantothenate + L-Cysteine <=> CMP + Diphosphate + (R)-4'-Phosphopantothenoyl-L-cysteine (R04231, EC 6.3.2.5). Catalysed by phosphopantothenoylcysteine decarboxylase / phosphopantothenate---cysteine ligase: dfpA (MalAC0309_1417).
Step 3: (R)-4'-Phosphopantothenoyl-L-cysteine => Pantetheine 4'-phosphate. (R)-4'-Phosphopantothenoyl-L-cysteine <=> Pantetheine 4'-phosphate + CO2 (R03269, EC 4.1.1.36). Catalysed by phosphopantothenoylcysteine decarboxylase / phosphopantothenate---cysteine ligase: dfpA.
Step 4: Pantetheine 4'-phosphate <=> Dephospho-CoA. ATP + Pantetheine 4'-phosphate <=> Diphosphate + Dephospho-CoA (R03035, EC 2.7.7.3). Catalysed by pantetheine-phosphate adenylyltransferase: coaD (MalAC0309_0960).
Step 5: Dephospho-CoA => CoA. ATP + Dephospho-CoA <=> ADP + CoA (R00130, EC 2.7.1.24). Catalysed by dephospho-CoA kinase: MalAC0309_1463.

Pantothenate biosynthesis, valine/L-aspartate => pantothenate (module M00119, partly present):
Step 1: L-Valine <=> 3-Methyl-2-oxobutanoic acid. L-Valine + 2-Oxoglutarate <=> 3-Methyl-2-oxobutanoic acid + L-Glutamate (R01214, EC 2.6.1.42). Catalysed by branched-chain amino acid aminotransferase: MalAC0309_2193.
Step 2: 3-Methyl-2-oxobutanoic acid => 2-Dehydropantoate. 5,10-Methylenetetrahydrofolate + 3-Methyl-2-oxobutanoic acid + H2O <=> Tetrahydrofolate + 2-Dehydropantoate (R01226, EC 2.1.2.11). Catalysed by 3-methyl-2-oxobutanoate hydroxymethyltransferase: panB (MalAC0309_1579).
Step 3: 2-Dehydropantoate <=> (R)-Pantoate. (R)-Pantoate + NADP+ <=> 2-Dehydropantoate + NADPH + H+ (R02472, EC 1.1.1.169). Catalysed by 2-dehydropantoate 2-reductase: MalAC0309_1711.
Step 4: New starting compound: L-Aspartate => beta-Alanine. Reaction R00489. No gene is listed for this step.
Step 5: (R)-Pantoate + beta-Alanine => Pantothenate. ATP + (R)-Pantoate + beta-Alanine <=> AMP + Diphosphate + Pantothenate (R02473, EC 6.3.2.1). Catalysed by pantoate--beta-alanine ligase: panC (MalAC0309_2668).

Further reactions:
* 3-Aminopropanal => beta-Alanine. 3-Aminopropanal + NAD+ + H2O <=> beta-Alanine + NADH + H+ (R00904, EC 1.2.1.3). Catalysed by aldehyde dehydrogenase (NAD+): MalAC0309_1714.
* CoA + Apo-[acyl-carrier protein] => Acyl-carrier protein + Adenosine 3',5'-bisphosphate. CoA + Apo-[acyl-carrier protein] <=> Adenosine 3',5'-bisphosphate + Acyl-carrier protein (R01625, EC 2.7.8.7). Catalysed by holo-[acyl-carrier protein] synthase: acpS (MalAC0309_0528).
* Pyruvate => (S)-2-Acetolactate. (S)-2-Acetolactate + CO2 <=> 2 Pyruvate (R00226, EC 2.2.1.6). Catalysed by acetolactate synthase I/II/III large subunit: ilvB (MalAC0309_2205); acetolactate synthase I/III small subunit: ilvH (MalAC0309_2204).
* (S)-2-Acetolactate => (R)-2,3-Dihydroxy-3-methylbutanoate. (R)-2,3-Dihydroxy-3-methylbutanoate + NADP+ <=> (S)-2-Acetolactate + NADPH + H+ (R04439, EC 1.1.1.86). Catalysed by ketol-acid reductoisomerase: MalAC0309_2203.
* (R)-2,3-Dihydroxy-3-methylbutanoate => 3-Methyl-2-oxobutanoic acid. (R)-2,3-Dihydroxy-3-methylbutanoate <=> 3-Methyl-2-oxobutanoic acid + H2O (R04441, EC 4.2.1.9). Catalysed by dihydroxy-acid dehydratase: ilvD (MalAC0309_2206).
* Pantetheine => Pantetheine 4'-phosphate. ATP + Pantetheine <=> ADP + Pantetheine 4'-phosphate (R02971, EC 2.7.1.33). Catalysed by type I pantothenate kinase: coaA.
* N-((R)-Pantothenoyl)-L-cysteine => (R)-4'-Phosphopantothenoyl-L-cysteine. ATP + N-((R)-Pantothenoyl)-L-cysteine <=> ADP + (R)-4'-Phosphopantothenoyl-L-cysteine (R04391, EC 2.7.1.33). Catalysed by type I pantothenate kinase: coaA.

Modules complete in this genome:
* Valine/isoleucine biosynthesis, pyruvate => valine / 2-oxobutanoate => isoleucine (M00019)
* Coenzyme A biosynthesis, pantothenate => CoA (M00120)
